Peptidoglycan biosynthesis in Rheinheimera mesophila

Class: Cell wall biogenesis. Proteins placed by automatic annotation (unreviewed entries).

Member: D-alanine--D-alanine ligase (EC 6.3.2.4). Genes: ddl (EIK76_10460, A0A3P3QJE0)
  2 D-alanine + ATP = D-alanyl-D-alanine + ADP + phosphate + H(+) [RHEA:11224]
Member: UDP-N-acetylmuramate dehydrogenase (EC 1.3.1.98). Genes: murB (EIK76_17385, A0A3P3QAY6)
  UDP-N-acetyl-alpha-D-muramate + NADP(+) = UDP-N-acetyl-3-O-(1-carboxyvinyl)-alpha-D-glucosamine + NADPH + H(+) [RHEA:12248]
Member: glutamate racemase (EC 5.1.1.3). Genes: murI (EIK76_17740, A0A3P3QA68)
  L-glutamate = D-glutamate [RHEA:12813]
Member: UDP-N-acetylmuramoyl-L-alanine--D-glutamate ligase (EC 6.3.2.9). Genes: murD (EIK76_10480, A0A3P3QJQ0)
  UDP-N-acetyl-alpha-D-muramoyl-L-alanine + D-glutamate + ATP = UDP-N-acetyl-alpha-D-muramoyl-L-alanyl-D-glutamate + ADP + phosphate + H(+) [RHEA:16429]
Member: UDP-N-acetylglucosamine 1-carboxyvinyltransferase (EC 2.5.1.7). Genes: murA (EIK76_07805, A0A3P3QUA9)
  phosphoenolpyruvate + UDP-N-acetyl-alpha-D-glucosamine = UDP-N-acetyl-3-O-(1-carboxyvinyl)-alpha-D-glucosamine + phosphate [RHEA:18681]
Member: UDP-N-acetylmuramate--L-alanine ligase (EC 6.3.2.8). Genes: murC (EIK76_10465, A0A3P3QJR6)
  UDP-N-acetyl-alpha-D-muramate + L-alanine + ATP = UDP-N-acetyl-alpha-D-muramoyl-L-alanine + ADP + phosphate + H(+) [RHEA:23372]
Member: UDP-N-acetylmuramoyl-L-alanyl-D-glutamate--2,6-diaminopimelate ligase (EC 6.3.2.13). Genes: murE (EIK76_10495, A0A3P3QJH6)
  UDP-N-acetyl-alpha-D-muramoyl-L-alanyl-D-glutamate + meso-2,6-diaminopimelate + ATP = UDP-N-acetyl-alpha-D-muramoyl-L-alanyl-gamma-D-glutamyl-meso-2,6-diaminopimelate + ADP + phosphate + H(+) [RHEA:23676]
Member: peptidoglycan glycosyltransferase (EC 2.4.99.28). Genes: rodA (EIK76_13190, A0A3P3QGF8), EIK76_09260 (A0A3P3QJ37), ftsW (EIK76_10475, A0A3P3QJE2), mtgA (EIK76_05875, A0A3P3QS82), mrcB (EIK76_06355, A0A3P3QUU0)
  [GlcNAc-(1->4)-Mur2Ac(oyl-L-Ala-gamma-D-Glu-L-Lys-D-Ala-D-Ala)](n)-di-trans,octa-cis-undecaprenyl diphosphate + beta-D-GlcNAc-(1->4)-Mur2Ac(oyl-L-Ala-gamma-D-Glu-L-Lys-D-Ala-D-Ala)-di-trans,octa-cis-undecaprenyl diphosphate = [GlcNAc-(1->4)-Mur2Ac(oyl-L-Ala-gamma-D-Glu-L-Lys-D-Ala-D-Ala)](n+1)-di-trans,octa-cis-undecaprenyl diphosphate + di-trans,octa-cis-undecaprenyl diphosphate + H(+) [RHEA:23708]
Member: UDP-N-acetylmuramoyl-tripeptide--D-alanyl-D-alanine ligase (EC 6.3.2.10). Genes: murF (EIK76_10490, A0A3P3QLE4)
  D-alanyl-D-alanine + UDP-N-acetyl-alpha-D-muramoyl-L-alanyl-gamma-D-glutamyl-meso-2,6-diaminopimelate + ATP = UDP-N-acetyl-alpha-D-muramoyl-L-alanyl-gamma-D-glutamyl-meso-2,6-diaminopimeloyl-D-alanyl-D-alanine + ADP + phosphate + H(+) [RHEA:28374]
Member: phospho-N-acetylmuramoyl-pentapeptide-transferase (EC 2.7.8.13). Genes: mraY (EIK76_10485, A0A3P3QLK4)
  UDP-N-acetyl-alpha-D-muramoyl-L-alanyl-gamma-D-glutamyl-meso-2,6-diaminopimeloyl-D-alanyl-D-alanine + di-trans,octa-cis-undecaprenyl phosphate = di-trans,octa-cis-undecaprenyl diphospho-N-acetyl-alpha-D-muramoyl-L-alanyl-D-glutamyl-meso-2,6-diaminopimeloyl-D-alanyl-D-alanine + UMP [RHEA:28386]
Member: undecaprenyldiphospho-muramoylpentapeptide beta-N-acetylglucosaminyltransferase (EC 2.4.1.227). Genes: murG (EIK76_10470, A0A3P3QJE4)
  di-trans,octa-cis-undecaprenyl diphospho-N-acetyl-alpha-D-muramoyl-L-alanyl-D-glutamyl-meso-2,6-diaminopimeloyl-D-alanyl-D-alanine + UDP-N-acetyl-alpha-D-glucosamine = di-trans,octa-cis-undecaprenyl diphospho-[N-acetyl-alpha-D-glucosaminyl-(1->4)]-N-acetyl-alpha-D-muramoyl-L-alanyl-D-glutamyl-meso-2,6-diaminopimeloyl-D-alanyl-D-alanine + UDP + H(+) [RHEA:31227]
Other members. Genes: mrdA (EIK76_13195, A0A3P3QE45), EIK76_13180 (A0A3P3QE46), murJ (EIK76_08910, A0A3P3QIJ3), ftsI (EIK76_10500, A0A3P3QK10)
